Organism: Acinetobacter rongchengensis. Proteins placed by automatic annotation (unreviewed entries).

Sub-pathway: malonyl-CoA from acetyl-CoA
Step 1 of 1: biotin carboxylase (EC 6.3.4.14). Genes: accC (D7V20_00860, A0A3A8FJX6)
  N(6)-biotinyl-L-lysyl-[protein] + hydrogencarbonate + ATP = N(6)-carboxybiotinyl-L-lysyl-[protein] + ADP + phosphate + H(+) [RHEA:13501]
Step 1 of 1: acetyl-CoA carboxytransferase (EC 2.1.3.15). Genes: accA (D7V20_14375, A0A3A8EQW0), accD (D7V20_07675, A0A3A8FCF1)
  N(6)-carboxybiotinyl-L-lysyl-[protein] + acetyl-CoA = N(6)-biotinyl-L-lysyl-[protein] + malonyl-CoA [RHEA:54728]

Pathway: malonyl-CoA biosynthesis (lipid metabolism) in Acinetobacter rongchengensis.
